L-histidine biosynthesis in Rhizobium vallis

Class: Amino-acid biosynthesis. Proteins placed by automatic annotation (unreviewed entries).

Sub-pathway: L-histidine from 5-phospho-alpha-D-ribose 1-diphosphate
Step 1 of 9: ATP phosphoribosyltransferase (EC 2.4.2.17). Genes: EFQ99_07210 (A0A432PNV7)
  1-(5-phospho-beta-D-ribosyl)-ATP + diphosphate = 5-phospho-alpha-D-ribose 1-diphosphate + ATP [RHEA:18473]
Step 2 of 9: phosphoribosyl-ATP diphosphatase (EC 3.6.1.31). Genes: hisE (EFQ99_13285, A0A432PKR2)
  1-(5-phospho-beta-D-ribosyl)-ATP + H2O = 1-(5-phospho-beta-D-ribosyl)-5'-AMP + diphosphate + H(+) [RHEA:22828]
Step 3 of 9: phosphoribosyl-AMP cyclohydrolase (EC 3.5.4.19); phosphoribosyl-ATP diphosphatase (EC 3.6.1.31). Genes: hisI (EFQ99_12020, A0A3S0SRY3)
  1-(5-phospho-beta-D-ribosyl)-5'-AMP + H2O = 1-(5-phospho-beta-D-ribosyl)-5-[(5-phospho-beta-D-ribosylamino)methylideneamino]imidazole-4-carboxamide [RHEA:20049]
  1-(5-phospho-beta-D-ribosyl)-ATP + H2O = 1-(5-phospho-beta-D-ribosyl)-5'-AMP + diphosphate + H(+) [RHEA:22828]
Step 4 of 9: 1-(5-phosphoribosyl)-5-[(5-phosphoribosylamino)methylideneamino]imidazole-4-carboxamide isomerase (EC 5.3.1.16). Genes: hisA (EFQ99_13275, A0A3S0SQT6)
  1-(5-phospho-beta-D-ribosyl)-5-[(5-phospho-beta-D-ribosylamino)methylideneamino]imidazole-4-carboxamide = 5-[(5-phospho-1-deoxy-D-ribulos-1-ylimino)methylamino]-1-(5-phospho-beta-D-ribosyl)imidazole-4-carboxamide [RHEA:15469]
Step 5 of 9: imidazole glycerol-phosphate synthase (EC 4.3.2.10). Genes: hisF (EFQ99_13280, A0A3S0SQ53)
  5-[(5-phospho-1-deoxy-D-ribulos-1-ylimino)methylamino]-1-(5-phospho-beta-D-ribosyl)imidazole-4-carboxamide + L-glutamine = D-erythro-1-(imidazol-4-yl)glycerol 3-phosphate + 5-amino-1-(5-phospho-beta-D-ribosyl)imidazole-4-carboxamide + L-glutamate + H(+) [RHEA:24793]
Step 5 of 9: imidazole glycerol-phosphate synthase (EC 4.3.2.10); glutaminase (EC 3.5.1.2). Genes: hisH (EFQ99_13260, A0A432PJS4)
  5-[(5-phospho-1-deoxy-D-ribulos-1-ylimino)methylamino]-1-(5-phospho-beta-D-ribosyl)imidazole-4-carboxamide + L-glutamine = D-erythro-1-(imidazol-4-yl)glycerol 3-phosphate + 5-amino-1-(5-phospho-beta-D-ribosyl)imidazole-4-carboxamide + L-glutamate + H(+) [RHEA:24793]
  L-glutamine + H2O = L-glutamate + NH4(+) [RHEA:15889]
Step 6 of 9: imidazoleglycerol-phosphate dehydratase (EC 4.2.1.19). Genes: hisB (EFQ99_13250, A0A432PK45)
  D-erythro-1-(imidazol-4-yl)glycerol 3-phosphate = 3-(imidazol-4-yl)-2-oxopropyl phosphate + H2O [RHEA:11040]
Step 7 of 9: histidinol-phosphate transaminase (EC 2.6.1.9). Genes: hisC (EFQ99_31860, A0A3S0T176), hisC (EFQ99_14010, A0A432PK99), hisC (EFQ99_15225, A0A432PKV8)
  L-histidinol phosphate + 2-oxoglutarate = 3-(imidazol-4-yl)-2-oxopropyl phosphate + L-glutamate [RHEA:23744]
Step 8 of 9: histidinol-phosphatase (EC 3.1.3.15). Genes: hisN (EFQ99_20490, A0A432PIT1)
  L-histidinol phosphate + H2O = L-histidinol + phosphate [RHEA:14465]
Step 9 of 9: histidinol dehydrogenase (EC 1.1.1.23). Genes: hisD (EFQ99_05540, A0A3S0SCJ1)
  L-histidinol + 2 NAD(+) + H2O = L-histidine + 2 NADH + 3 H(+) [RHEA:20641]

Not placed at a step:
Other members. Genes: hisZ (EFQ99_07205, A0A3S0T741)
